Organism: Phycomyces blakesleeanus NRRL 1555(-). Proteins placed by automatic annotation (unreviewed entries).

Sub-pathway: dUMP from dCTP (dUTP route)
Step 2 of 2: dUTP diphosphatase (EC 3.6.1.23). Genes: PHYBLDRAFT_57807 (A0A162WZC8)
  dUTP + H2O = dUMP + diphosphate + H(+) [RHEA:10248]

Pathway: dUMP biosynthesis (pyrimidine metabolism) in Phycomyces blakesleeanus NRRL 1555(-).
